A KEGG organism pathway
Organism: Hyphomicrobium denitrificans ATCC 51888 (Prokaryotes > Bacteria > Alphaproteobacteria > Hyphomicrobium)
The steps and any description are KEGG's general ones. This genome's genes are matched to them by orthology.

Reactions
  (5S,6S)-6-Amino-5-hydroxycyclohexa-1,3-diene-1-carboxylate <=> (1R,6S)-6-Amino-5-oxocyclohex-2-ene-1-carboxylate (R09707, EC 5.3.3.17). Catalysed by trans-2,3-dihydro-3-hydroxyanthranilate isomerase: Hden_2074.
  Chorismate => Anthranilate. Chorismate + L-Glutamine <=> Anthranilate + Pyruvate + L-Glutamate (R00986, EC 4.1.3.27). Catalysed by anthranilate synthase component I: Hden_1446; anthranilate synthase component II: Hden_1443.

Name of this pathway: Phenazine biosynthesis - Hyphomicrobium denitrificans ATCC 51888
KEGG pathway hdn00405
Class: Metabolism > Biosynthesis of other secondary metabolites
